A KEGG organism pathway
Organism: Sphingomonas lutea (Prokaryotes > Bacteria > Alphaproteobacteria > Sphingomonas)
Genes are placed on KEGG's reference pathway by orthology. The organism may not use every step.
Only part of this genome's gene assignments is listed here.

Reactions:
  (2R)-3-Sulfolactate <=> 3-Sulfopyruvate. (2R)-3-Sulfolactate + NAD+ <=> 3-Sulfopyruvate + NADH + H+ (R07136, EC 1.1.1.37). Catalysed by malate dehydrogenase: mdh (H9L13_11875).

The pathway described above: Sulfoquinovose metabolism - Sphingomonas lutea
KEGG pathway slut00566
